Carbon fixation in photosynthetic organisms in Thermococcus sp. AM4
Subsystem of Path2Models BMID000000141656, a genome-scale metabolic model of Thermococcus sp. AM4. It holds 16 reactions and 26 genes.
The model assigns no subsystems; reactions are grouped by the KEGG pathway of their KEGG reaction, so a group may be only a fragment of its pathway. Arrows are two-way because the pipeline did not curate directions.

reaction | equation | compartment | EC | gene rule | PMID
MNXR2184_i: D-fructose-1,6-bisphosphate D-glyceraldehyde-3-phosphate-lyase (glycerone-phosphate-forming) | D-fructofuranose 1,6-bisphosphate(4-) <=> D-glyceraldehyde 3-phosphate + glycerone phosphate | intracellular | 4.1.2.13 | fbp [TAM4_1210] or fba [TAM4_1624] or MetaCyc_GJBA_1125_MONOMER or MetaCyc_GJBA_1640_MONOMER | -
MNXR5115_i: D-glyceraldehyde-3-phosphate aldose-ketose-isomerase | glycerone phosphate <=> D-glyceraldehyde 3-phosphate | intracellular | 5.3.1.1 | tpiA [TAM4_1330] or MetaCyc_GJBA_1877_MONOMER | -
MNXR2549_i: D-glyceraldehyde-3-phosphate:NAD+ oxidoreductase (phosphorylating) | H(+) + NADH(2-) + 3-phosphonato-D-glyceroyl phosphate(4-) <=> D-glyceraldehyde 3-phosphate + NAD(+) + phosphate | intracellular | 1.2.1.12, 1.2.1.13, 1.2.1.59 | TAM4_RS05155 [TAM4_1537] | -
MNXR2550_i: D-glyceraldehyde-3-phosphate:NADP+ oxidoreductase (phosphorylating) | H(+) + 3-phosphonato-D-glyceroyl phosphate(4-) + NADPH <=> NADP(+) + D-glyceraldehyde 3-phosphate + phosphate | intracellular | 1.2.1.13, 1.2.1.59 | TAM4_RS05155 [TAM4_1537] or MetaCyc_GJBA_1022_MONOMER | -
MNXR3471_i: (S)-Malate:NADP+ oxidoreductase(oxaloacetate-decarboxylating) | CO(2) + pyruvate + NADPH <=> NADP(+) + (S)-malate | intracellular | 1.1.1.38, 1.1.1.39, 1.1.1.40, 4.1.1.3 | MetaCyc_GJBA_1881_MONOMER | -
MNXR3470_i: (S)-malate:NAD+ oxidoreductase (decarboxylating) | NAD(+) + (S)-malate <=> NADH(2-) + CO(2) + pyruvate | intracellular | 1.1.1.38, 1.1.1.39, 1.1.1.40, 4.1.1.3 | TAM4_RS09490 [TAM4_1317] or MetaCyc_GJBA_1881_MONOMER | -
MNXR4589_i: 3-phospho-D-glycerate carboxy-lyase (dimerizing; D-ribulose-1,5-bisphosphate-forming) | 2 H(+) + 2 3-phospho-D-glycerate <=> D-ribulose 1,5-bisphosphate(4-) + CO(2) + H2O | intracellular | 4.1.1.39 | rbcL [TAM4_1764] or MetaCyc_GJBA_1122_MONOMER | -
MNXR4383_i: ATP:oxaloacetate carboxy-lyase (transphosphorylating;phosphoenolpyruvate-forming) | CO(2) + ADP + phosphoenolpyruvate <=> ATP + oxaloacetate | intracellular | 4.1.1.49 | TAM4_RS05760 [TAM4_1562] or MetaCyc_GJBA_1148_MONOMER | -
MNXR32641_i: L-Aspartate:2-oxoglutarate aminotransferase | oxaloacetate + L-glutamate <=> 2-oxoglutarate + L-aspartate(1-) | intracellular | 2.6.1.1 | TAM4_RS06250 [TAM4_36] or MetaCyc_GJBA_384_MONOMER or MetaCyc_GJBA_686_MONOMER or MetaCyc_GJBA_964_MONOMER or MetaCyc_GJBA_1247_MONOMER | -
MNXR32635_i: L-Alanine:2-oxoglutarate aminotransferase | pyruvate + L-glutamate <=> 2-oxoglutarate + L-alanine zwitterion | intracellular | 2.6.1.2 | TAM4_RS06250 [TAM4_36] | -
MNXR4381_i: phosphate:oxaloacetate carboxy-lyase (adding phosphate;phosphoenolpyruvate-forming) | H(+) + oxaloacetate + phosphate <=> CO(2) + H2O + phosphoenolpyruvate | intracellular | 4.1.1.31 | TAM4_RS05760 [TAM4_1562] | -
MNXR3464_i: (S)-malate:NAD+ oxidoreductase | H(+) + NADH(2-) + oxaloacetate <=> NAD(+) + (S)-malate | intracellular | 1.1.1.299, 1.1.1.37, 1.1.1.38 | - | -
MNXR2186_i: Sedoheptulose 1,7-bisphosphate D-glyceraldehyde-3-phosphate-lyase | D-erythrose 4-phosphate(2-) + glycerone phosphate <=> sedoheptulose 1,7-bisphosphate(4-) | intracellular | 4.1.2.-, 4.1.2.13 | fbp [TAM4_1210] or fba [TAM4_1624] | -
MNXR39683_i: D-Fructose-1,6-bisphosphate 1-phosphohydrolase | H2O + D-fructofuranose 1,6-bisphosphate(4-) <=> beta-D-fructofuranose 6-phosphate(2-) + phosphate | intracellular | 3.1.3.11 | fbp [TAM4_1210] or pfkC [TAM4_1728] or TAM4_RS00810 [TAM4_738] or MetaCyc_GJBA_1675_MONOMER | -
MNXR4189_i: ATP:3-phospho-D-glycerate 1-phosphotransferase | 3-phosphonato-D-glyceroyl phosphate(4-) + ADP <=> 3-phospho-D-glycerate + ATP | intracellular | 2.7.2.3 | TAM4_RS03395 [TAM4_1988] or MetaCyc_GJBA_670_MONOMER | -
MNXR55894_i: D-ribose-5-phosphate aldose-ketose-isomerase | D-ribulose 5-phosphate(2-) <=> D-ribose 5-phosphate | intracellular | 5.3.1.20, 5.3.1.6 | rpiA [TAM4_133] or MetaCyc_GJBA_1404_MONOMER | -

Genes: fbp, fba, MetaCyc_GJBA_1125_MONOMER, MetaCyc_GJBA_1640_MONOMER, tpiA, MetaCyc_GJBA_1877_MONOMER, pfkC, TAM4_RS00810, MetaCyc_GJBA_1675_MONOMER, TAM4_RS03395, MetaCyc_GJBA_670_MONOMER, TAM4_RS05155, MetaCyc_GJBA_1022_MONOMER, rpiA, MetaCyc_GJBA_1404_MONOMER, TAM4_RS06250, MetaCyc_GJBA_384_MONOMER, MetaCyc_GJBA_686_MONOMER, MetaCyc_GJBA_964_MONOMER, MetaCyc_GJBA_1247_MONOMER, TAM4_RS09490, MetaCyc_GJBA_1881_MONOMER, rbcL, MetaCyc_GJBA_1122_MONOMER, TAM4_RS05760, MetaCyc_GJBA_1148_MONOMER